Organism: Oryza alta
Source: MapMan bin assignment (PLAZA 5.0)

Genes assigned to this bin (2):
- GWHGAZTO073575
- GWHGAZTO089038

MapMan bin: RNA processing > organelle machinery > pre-mRNA splicing > mitochondrial RNA splicing > splicing factor (SLO3)
Identifier: 16.11.4.2.6
Parent bin: RNA processing > organelle machinery > pre-mRNA splicing > mitochondrial RNA splicing
